EMBL GEMs Sulfitobacter geojensis MM 124: Fatty Acid Degradation
Organism: Sulfitobacter geojensis MM 124
3 reactions and 4 genes.
The model file names no subsystems; reactions are grouped by the subsystem or pathway that their identifiers have in BiGG, VMH, KEGG or MetaCyc, so a group may be only a fragment of its pathway.

reaction | equation | compartment | EC | gene rule | PMID
Acyl-CoA dehydrogenase (butanoyl-CoA) | Crotonoyl-CoA + H+ + NADH => Butanoyl-CoA + NAD+ | cytosol | 1.3.99.2 | Z947_RS0100420 or Z947_RS0103295 | -
Acyl-CoA dehydrogenase (hexanoyl-CoA) | H+ + Trans-Hex-2-enoyl-CoA + NADH => Hexanoyl-CoA (n-C6:0CoA) + NAD+ | cytosol | 1.3.1.44 | Z947_RS0100420 | -
Fatty acid  CoA ligase  tetradecanoate | ATP + CoA + Tetradecanoate (n-C14:0) => AMP + Diphosphate + Tetradecanoyl-CoA (n-C14:0CoA) | cytosol | - | Z947_RS0109715 or Z947_RS0118505 | -

Genes: Z947_RS0100420, Z947_RS0103295, Z947_RS0109715, Z947_RS0118505